MapMan bin: Vesicle trafficking > post-Golgi trafficking > clathrin coated vesicle (CCV) machinery
Species: Capsicum annuum
Database: MapMan bin assignment (PLAZA 5.0)
Identifier: 22.3.1
Parent bin: Vesicle trafficking > post-Golgi trafficking
Child terms with annotated genes: Vesicle trafficking > post-Golgi trafficking > clathrin coated vesicle (CCV) machinery > clathrin triskelion structure (7); Vesicle trafficking > post-Golgi trafficking > clathrin coated vesicle (CCV) machinery > AP-1 trans-Golgi network cargo adaptor complex (7); Vesicle trafficking > post-Golgi trafficking > clathrin coated vesicle (CCV) machinery > AP-2 cargo adaptor complex (6); Vesicle trafficking > post-Golgi trafficking > clathrin coated vesicle (CCV) machinery > AP-3 cargo adaptor complex (5); Vesicle trafficking > post-Golgi trafficking > clathrin coated vesicle (CCV) machinery > AP-4 vacuole cargo adaptor complex (4); Vesicle trafficking > post-Golgi trafficking > clathrin coated vesicle (CCV) machinery > AP-5 cargo adaptor complex (3); Vesicle trafficking > post-Golgi trafficking > clathrin coated vesicle (CCV) machinery > TPLATE cargo co-adaptor complex (12); Vesicle trafficking > post-Golgi trafficking > clathrin coated vesicle (CCV) machinery > CCV accessory factor activities (15); Vesicle trafficking > post-Golgi trafficking > clathrin coated vesicle (CCV) machinery > CCV plasma membrane detachment (2)

Vesicle trafficking > post-Golgi trafficking > clathrin coated vesicle (CCV) machinery > clathrin triskelion structure (7):
CAN.G1268.14, CAN.G156.5, CAN.G1627.10, CAN.G248.18, CAN.G289.37, CAN.G737.3, CAN.G772.4

Vesicle trafficking > post-Golgi trafficking > clathrin coated vesicle (CCV) machinery > AP-1 trans-Golgi network cargo adaptor complex (7):
CAN.G1082.6, CAN.G1414.2, CAN.G205.10, CAN.G532.6, CAN.G557.8, CAN.G7.18, CAN.G993.29

Vesicle trafficking > post-Golgi trafficking > clathrin coated vesicle (CCV) machinery > AP-2 cargo adaptor complex (6):
CAN.G201.23, CAN.G311.26, CAN.G532.6, CAN.G644.41, CAN.G866.43, CAN.G919.3

Vesicle trafficking > post-Golgi trafficking > clathrin coated vesicle (CCV) machinery > AP-3 cargo adaptor complex (5):
- CAN.G1412.9
- CAN.G1425.25
- CAN.G55.6
- CAN.G1076.43
- CAN.G358.92

Vesicle trafficking > post-Golgi trafficking > clathrin coated vesicle (CCV) machinery > AP-4 vacuole cargo adaptor complex (4):
CAN.G1058.10 CAN.G475.38 CAN.G797.6 CAN.G998.9

Vesicle trafficking > post-Golgi trafficking > clathrin coated vesicle (CCV) machinery > AP-5 cargo adaptor complex (3):
CAN.G1656.8, CAN.G1781.12, CAN.G889.17

Vesicle trafficking > post-Golgi trafficking > clathrin coated vesicle (CCV) machinery > TPLATE cargo co-adaptor complex (12):
- CAN.G1238.17
- CAN.G1379.33
- CAN.G745.7
- CAN.G328.10
- CAN.G836.66
- CAN.G138.6
- CAN.G321.60
- CAN.G19.16
- CAN.G1161.32
- CAN.G587.52
- CAN.G311.131
- CAN.G407.94

Vesicle trafficking > post-Golgi trafficking > clathrin coated vesicle (CCV) machinery > CCV accessory factor activities (15):
CAN.G406.1, CAN.G1558.2, CAN.G874.49, CAN.G523.98, CAN.G282.101, CAN.G699.4, CAN.G1126.27, CAN.G358.56, CAN.G1226.44, CAN.G15.21, CAN.G1282.4, CAN.G931.4, CAN.G15.20, CAN.G60.5, CAN.G306.5

Vesicle trafficking > post-Golgi trafficking > clathrin coated vesicle (CCV) machinery > CCV plasma membrane detachment (2):
- CAN.G876.1
- CAN.G855.44
